A KEGG organism pathway
Organism: Candidatus Phytoplasma oryzae (Prokaryotes > Bacteria > Mycoplasmatota > Phytoplasma)
The steps and any description are KEGG's general ones. This genome's genes are matched to them by orthology.
Only part of this genome's gene assignments is listed here.

[Genes]
* ligA (PIE28_00940): DNA ligase (NAD+) [K01972; EC 6.5.1.2]
* uvrA (PIE28_00665): excinuclease ABC subunit A [K03701]
* uvrB (PIE28_00660): excinuclease ABC subunit B [K03702]
* uvrC (PIE28_00670): excinuclease ABC subunit C [K03703]

This pathway is Nucleotide excision repair - Candidatus Phytoplasma oryzae.
KEGG pathway poe03420
Class: Genetic Information Processing > Replication and repair
